Protein translocation > chloroplast > inner envelope TIC translocation system > regulatory factor (Tic22)
Populus trichocarpa, MapMan bin assignment (PLAZA 5.0)

Identifier: 23.1.3.6
Parent bin: Protein translocation > chloroplast > inner envelope TIC translocation system

Genes assigned to this bin (3):
- LOC18104899 (protein TIC 22, chloroplastic)
- LOC7462443 (protein TIC 22-like, chloroplastic)
- LOC7472690 (protein TIC 22, chloroplastic)
